Tyrosine metabolism in Porphyrobacter donghaensis DSM 16220
Subsystem of EMBL GEMs Porphyrobacter donghaensis DSM 16220, a genome-scale metabolic model of Porphyrobacter donghaensis DSM 16220. It holds 4 reactions and 2 genes.
The model file names no subsystems; reactions are grouped by the subsystem or pathway that their identifiers have in BiGG, VMH, KEGG or MetaCyc, so a group may be only a fragment of its pathway.

reaction | equation | compartment | EC | gene rule | PMID
4 Hydroxyphenylpyruvateoxygen oxidoreductase | 3-(4-Hydroxyphenyl)pyruvate + O2 -> CO2 + Homogentisate | cytosol | 1.13.11.27 | WP_086609182.1 | -
Homogentisateoxygen 1 2 oxidoreductase  decyclizing | O2 + Homogentisate -> H+ + 4 Maleylacetoacetate | cytosol | 1.13.11.5 | - | -
Maleylacetoacetate isomerase | 4 Maleylacetoacetate -> 4 Fumarylacetoacetate | cytosol | 5.2.1.2 | WP_086609234.1 | -
Fumarylacetoacetase | H2O + 4 Fumarylacetoacetate -> Acetoacetate + Fumarate + H+ | cytosol | 3.7.1.2 | - | -

Genes: WP_086609182.1, WP_086609234.1